Glycerophospholipid metabolism in Massilia timonae CCUG 45783

Class: Membrane lipid metabolism. Proteins placed by automatic annotation (unreviewed entries).

Member: glycerol-3-phosphate dehydrogenase [NAD(P)(+)] (EC 1.1.1.94); glycerol-3-phosphate dehydrogenase (NAD(+)) (EC 1.1.1.8). Genes: gpsA (HMPREF9710_00594, K9DL27)
  sn-glycerol 3-phosphate + NAD(+) = dihydroxyacetone phosphate + NADH + H(+) [RHEA:11092]
  sn-glycerol 3-phosphate + NADP(+) = dihydroxyacetone phosphate + NADPH + H(+) [RHEA:11096]
